Organism: Chara braunii

Inferred computationally, by protein orthology, from the curated rice pathway; names of forms and residue numbers follow that pathway's proteins.

Steps:

1. Cyanate lyase
Equation: HCO3- + cyanate + H+ => CO2 + carbamate
Location: cytosol
Catalysed by: Homologues of Cyanate hydratase (LOC_Os10g33270), cyanate hydratase activity (EC 4.2.1.104)
Where:
  HCO3- = hydrogencarbonate
  Homologues of Cyanate hydratase (LOC_Os10g33270) = any of CBR_g71972, CBR_g36666

Genes (2): CBR_g36666, CBR_g71972

These steps make up the pathway: Cyanate degradation
Plant Reactome R-CBA-1119586; GO: cyanate catabolic process (GO:0009440)

Part of: Inorganic nutrients metabolism